Selenocompound metabolism - Streptomyces ficellus
KEGG pathway sfic00450
Organism: Streptomyces ficellus (Prokaryotes > Bacteria > Actinomycetota > Streptomyces)
Genes are placed on KEGG's reference pathway by orthology. The organism may not use every step.
Class: Metabolism > Metabolism of other amino acids

Reactions
* L-Selenocysteine => L-Alanine + Hydrogen selenide. L-Selenocysteine + Reduced acceptor <=> Hydrogen selenide + L-Alanine + Acceptor (R03599, EC 4.4.1.16). Catalysed by cysteine desulfurase / selenocysteine lyase: EIZ62_22975, EIZ62_25580.
* Selenate => Adenylyl selenate. ATP + Selenate <=> Diphosphate + Adenylyl selenate (R04929, EC 2.7.7.4). Catalysed by sulfate adenylyltransferase subunit 1: EIZ62_06065, EIZ62_06440; sulfate adenylyltransferase subunit 2: EIZ62_06070, cysD (EIZ62_06435).
* Se-Methyl-L-selenocysteine => Methaneselenol. Se-Methyl-L-selenocysteine + H2O <=> Pyruvate + Ammonia + Methaneselenol (R09366, EC 4.4.1.1). Catalysed by cystathionine gamma-lyase: EIZ62_16445.
* L-Selenocysteine => L-Selenocystathionine. O-Phosphorylhomoserine + L-Selenocysteine <=> L-Selenocystathionine + Orthophosphate (R04944, EC 2.5.1.48). Catalysed by cystathionine gamma-synthase: EIZ62_03765, EIZ62_11835.
* L-Selenocystathionine => Selenohomocysteine. L-Selenocystathionine + H2O <=> Selenohomocysteine + Ammonia + Pyruvate (R04941, EC 4.4.1.13). Catalysed by cysteine-S-conjugate beta-lyase: EIZ62_00670.
* Selenohomocysteine => L-Selenomethionine. Selenohomocysteine + 5-Methyltetrahydropteroyltri-L-glutamate <=> L-Selenomethionine + Tetrahydropteroyltri-L-glutamate (R09365, EC 2.1.1.13, 2.1.1.14). Catalysed by 5-methyltetrahydrofolate--homocysteine methyltransferase: metH (EIZ62_03975), metH (EIZ62_26960); 5-methyltetrahydropteroyltriglutamate--homocysteine methyltransferase: EIZ62_01400.
* L-Selenomethionine => Methaneselenol. L-Selenomethionine + H2O <=> Methaneselenol + Ammonia + 2-Oxobutanoate (R04770, EC 4.4.1.1, 4.4.1.11). Catalysed by cystathionine gamma-lyase: EIZ62_16445; methionine-gamma-lyase: EIZ62_28680.
* L-Selenomethionine => Selenomethionyl-tRNA(Met). ATP + L-Selenomethionine + tRNA(Met) <=> AMP + Diphosphate + Selenomethionyl-tRNA(Met) (R04773, EC 6.1.1.10). Catalysed by methionyl-tRNA synthetase: EIZ62_15680.
* L-Selenocysteine => L-Selenocystathionine. O-Succinyl-L-homoserine + L-Selenocysteine <=> L-Selenocystathionine + Succinate (R04946, EC 2.5.1.48). Catalysed by cystathionine gamma-synthase: EIZ62_03765, EIZ62_11835.
* Selenite => Hydrogen selenide. Hydrogen selenide + 3 NADP+ + 3 H2O <=> Selenite + 3 NADPH + 5 H+ (R03596, EC 1.8.1.9). Catalysed by thioredoxin reductase (NADPH): EIZ62_10020, trxB (EIZ62_16280).
* Methylselenic acid => Methaneselenol. 2 NADPH + 2 H+ + Methylselenic acid <=> 2 NADP+ + 2 H2O + Methaneselenol (R09372, EC 1.8.1.9). Catalysed by thioredoxin reductase (NADPH): EIZ62_10020, trxB.
